L-homocysteine biosynthesis in Algoriphagus lacus

Class: Amino-acid biosynthesis. Proteins placed by automatic annotation (unreviewed entries).

Sub-pathway: L-homocysteine from S-adenosyl-L-homocysteine
Step 1 of 1: adenosylhomocysteinase (EC 3.13.2.1). Genes: ahcY (D0X99_15545, A0A418PP05)
  S-adenosyl-L-homocysteine + H2O = L-homocysteine + adenosine [RHEA:21708]
